A KEGG organism pathway
Organism: Candidatus Nitrososphaera evergladensis (Prokaryotes > Archaea > Nitrososphaerota > Nitrososphaera)
Projected from a reference pathway through KEGG orthologs, so not all of it need apply to this organism.

Reaction sequence 1 (genes listed for only part of it)
(1) 5-Phospho-alpha-D-ribose 1-diphosphate <=> 1-(5-Phospho-D-ribosyl)-ATP. 1-(5-Phospho-D-ribosyl)-ATP + Diphosphate <=> ATP + 5-Phospho-alpha-D-ribose 1-diphosphate (R01071, EC 2.4.2.17). Catalysed by ATP phosphoribosyltransferase: NTE_03195.
(2) 1-(5-Phospho-D-ribosyl)-ATP => Phosphoribosyl-AMP. Reaction R04035. No gene is listed for this step.
(3) Phosphoribosyl-AMP => 5-(5-Phospho-D-ribosylaminoformimino)-1-(5-phosphoribosyl)-imidazole-4-carboxamide. Phosphoribosyl-AMP + H2O <=> 5-(5-Phospho-D-ribosylaminoformimino)-1-(5-phosphoribosyl)-imidazole-4-carboxamide (R04037, EC 3.5.4.19). Catalysed by phosphoribosyl-AMP cyclohydrolase: NTE_00075.
(4) 5-(5-Phospho-D-ribosylaminoformimino)-1-(5-phosphoribosyl)-imidazole-4-carboxamide <=> N-(5'-Phospho-D-1'-ribulosylformimino)-5-amino-1-(5''-phospho-D-ribosyl)-4-imidazolecarboxamide (R04640, EC 5.3.1.16). Catalysed by phosphoribosylformimino-5-aminoimidazole carboxamide ribotide isomerase: NTE_03203.
(5) N-(5'-Phospho-D-1'-ribulosylformimino)-5-amino-1-(5''-phospho-D-ribosyl)-4-imidazolecarboxamide => D-erythro-1-(Imidazol-4-yl)glycerol 3-phosphate. N-(5'-Phospho-D-1'-ribulosylformimino)-5-amino-1-(5''-phospho-D-ribosyl)-4-imidazolecarboxamide + L-Glutamine <=> D-erythro-1-(Imidazol-4-yl)glycerol 3-phosphate + 1-(5'-Phosphoribosyl)-5-amino-4-imidazolecarboxamide + L-Glutamate (R04558, EC 4.3.2.10). Catalysed by imidazole glycerol-phosphate synthase subunit HisF: NTE_03204; imidazole glycerol-phosphate synthase subunit HisH: NTE_03202.
(6) D-erythro-1-(Imidazol-4-yl)glycerol 3-phosphate => 3-(Imidazol-4-yl)-2-oxopropyl phosphate. D-erythro-1-(Imidazol-4-yl)glycerol 3-phosphate <=> 3-(Imidazol-4-yl)-2-oxopropyl phosphate + H2O (R03457, EC 4.2.1.19). Catalysed by imidazoleglycerol-phosphate dehydratase: NTE_03201.
(7) 3-(Imidazol-4-yl)-2-oxopropyl phosphate <=> L-Histidinol phosphate. L-Histidinol phosphate + 2-Oxoglutarate <=> 3-(Imidazol-4-yl)-2-oxopropyl phosphate + L-Glutamate (R03243, EC 2.6.1.9). Catalysed by histidinol-phosphate aminotransferase: NTE_03527, NTE_03197.
(8) L-Histidinol phosphate => L-Histidinol. Reaction R03013. No gene is listed for this step.
(9) L-Histidinol => L-Histidinal. L-Histidinol + NAD+ <=> L-Histidinal + NADH + H+ (R03012, EC 1.1.1.23). Catalysed by histidinol dehydrogenase: NTE_03196.
(10) L-Histidinal => L-Histidine. L-Histidinal + H2O + NAD+ <=> L-Histidine + NADH + H+ (R01163, EC 1.1.1.23). Catalysed by histidinol dehydrogenase: NTE_03196.

This pathway is Histidine metabolism - Candidatus Nitrososphaera evergladensis.
KEGG pathway nev00340
Class: Metabolism > Amino acid metabolism
